A KEGG organism pathway
Organism: Durio zibethinus (durian) (Eukaryotes > Plants > Eudicots > Mallow family)
Derived from the reference map by orthology, which does not show that the pathway is active here.

[Reactions]
- Formamide => Ammonia. Formamide + H2O <=> Formate + Ammonia (R00524, EC 3.5.1.49). Catalysed by formamidase: 111299941, 111317064.
- Hydrogen cyanide + L-Cysteine => 3-Cyano-L-alanine. L-Cysteine + Hydrogen cyanide <=> Hydrogen sulfide + 3-Cyano-L-alanine (R03524, EC 4.4.1.9). Catalysed by L-3-cyanoalanine synthase/ cysteine synthase: CYSC1 (111304748).
- 3-Cyano-L-alanine => L-Aspartate. 3-Cyano-L-alanine + 2 H2O <=> L-Aspartate + Ammonia (R00486, EC 3.5.5.4). Catalysed by beta-cyano-L-alanine hydratase/nitrilase: 111284196, 111302070, NIT4 (111304380), 111311679.
- L-Asparagine => L-Aspartate. L-Asparagine + H2O <=> L-Aspartate + Ammonia (R00485, EC 3.5.1.1). Catalysed by L-asparaginase / beta-aspartyl-peptidase: 111289596, 111289988, 111301215, 111311352, 111314861.
- 3-Cyano-L-alanine => L-Asparagine. L-Asparagine <=> 3-Cyano-L-alanine + H2O (R01267, EC 3.5.5.4, 4.2.1.65). Catalysed by beta-cyano-L-alanine hydratase/nitrilase: 111284196, 111302070, NIT4, 111311679.
- 3-Cyano-L-alanine => gamma-Glutamyl-beta-cyanoalanine. 3-Cyano-L-alanine + L-Glutamate <=> gamma-Glutamyl-beta-cyanoalanine + H2O (R03970, EC 2.3.2.2). Catalysed by gamma-glutamyltranspeptidase / glutathione hydrolase / leukotriene-C4 hydrolase: 111285265, 111292319, 111299141, 111316940.
- 3-Aminopropiononitrile => gamma-Glutamyl-beta-aminopropiononitrile. 3-Aminopropiononitrile + L-Glutamate <=> gamma-Glutamyl-beta-aminopropiononitrile + H2O (R03971, EC 2.3.2.2). Catalysed by gamma-glutamyltranspeptidase / glutathione hydrolase / leukotriene-C4 hydrolase: 111285265, 111292319, 111299141, 111316940.
- Dhurrin => (S)-4-Hydroxymandelonitrile. Dhurrin + H2O <=> (S)-4-Hydroxymandelonitrile + beta-D-Glucose (R10035, EC 3.2.1.21). Catalysed by beta-glucosidase: BGLU41 (111275745), 111276820, 111290959, 111314123, BGLU40 (111318270), 111318271; beta-glucosidase: 111277028, 111277804, 111285011, 111285248, 111285895, 111294094, 111295127, 111296009, 111303724, 111303852, 111309915; beta-glucosidase: 111274885, 111274938, 111275168, 111275170, 111278021, 111289254, BGLU43 (111290180), 111301938, 111302307, 111305728.
- Glycine <=> L-Serine. 5,10-Methylenetetrahydrofolate + Glycine + H2O <=> Tetrahydrofolate + L-Serine (R00945, EC 2.1.2.1). Catalysed by glycine hydroxymethyltransferase: 111282320, 111286330, 111287915, 111299283, 111300697, 111307834, 111308882, SHM7 (111312345), 111312483, 111314917, 111315601, 111316157.
- L-Phenylalanine => N-Hydroxy-L-phenylalanine. L-Phenylalanine + Oxygen + [Reduced NADPH---hemoprotein reductase] <=> N-Hydroxy-L-phenylalanine + [Oxidized NADPH---hemoprotein reductase] + H2O (R09579, EC 1.14.14.40). Catalysed by phenylalanine N-monooxygenase: 111296525, 111296568, 111296751, CYP79A2 (111309678), 111309679.
- N-Hydroxy-L-phenylalanine => N,N-Dihydroxy-L-phenylalanine. N-Hydroxy-L-phenylalanine + Oxygen + [Reduced NADPH---hemoprotein reductase] <=> N,N-Dihydroxy-L-phenylalanine + [Oxidized NADPH---hemoprotein reductase] + H2O (R09580, EC 1.14.14.40). Catalysed by phenylalanine N-monooxygenase: 111296525, 111296568, 111296751, CYP79A2, 111309679.
- N,N-Dihydroxy-L-phenylalanine => (E)-Phenylacetaldoxime. N,N-Dihydroxy-L-phenylalanine <=> (E)-Phenylacetaldoxime + CO2 + H2O (R09581, EC 1.14.14.40). Catalysed by phenylalanine N-monooxygenase: 111296525, 111296568, 111296751, CYP79A2, 111309679.
- Mandelonitrile => Hydrogen cyanide. Mandelonitrile <=> Hydrogen cyanide + Benzaldehyde (R01767, EC 4.1.2.10). Catalysed by (R)-mandelonitrile lyase: 111280688.
- Prunasin => Mandelonitrile. Prunasin + H2O <=> Mandelonitrile + D-Glucose (R02558, EC 3.2.1.21). Catalysed by beta-glucosidase: BGLU41, 111276820, 111290959, 111314123, BGLU40, 111318271; beta-glucosidase: 111277028, 111277804, 111285011, 111285248, 111285895, 111294094, 111295127, 111296009, 111303724, 111303852, 111309915; beta-glucosidase: 111274885, 111274938, 111275168, 111275170, 111278021, 111289254, BGLU43, 111301938, 111302307, 111305728.
- Amygdalin => Prunasin. Prunasin + D-Glucose <=> Amygdalin + H2O (R02985, EC 3.2.1.21). Catalysed by beta-glucosidase: BGLU41, 111276820, 111290959, 111314123, BGLU40, 111318271; beta-glucosidase: 111277028, 111277804, 111285011, 111285248, 111285895, 111294094, 111295127, 111296009, 111303724, 111303852, 111309915; beta-glucosidase: 111274885, 111274938, 111275168, 111275170, 111278021, 111289254, BGLU43, 111301938, 111302307, 111305728.
- Lotaustralin => (2R)-2-Hydroxy-2-methylbutanenitrile. Lotaustralin + H2O <=> (2R)-2-Hydroxy-2-methylbutanenitrile + beta-D-Glucose (R10039, EC 3.2.1.21). Catalysed by beta-glucosidase: BGLU41, 111276820, 111290959, 111314123, BGLU40, 111318271; beta-glucosidase: 111277028, 111277804, 111285011, 111285248, 111285895, 111294094, 111295127, 111296009, 111303724, 111303852, 111309915; beta-glucosidase: 111274885, 111274938, 111275168, 111275170, 111278021, 111289254, BGLU43, 111301938, 111302307, 111305728.
- Linamarin => Acetone cyanohydrin. Linamarin + H2O <=> Acetone cyanohydrin + beta-D-Glucose (R10040, EC 3.2.1.21). Catalysed by beta-glucosidase: BGLU41, 111276820, 111290959, 111314123, BGLU40, 111318271; beta-glucosidase: 111277028, 111277804, 111285011, 111285248, 111285895, 111294094, 111295127, 111296009, 111303724, 111303852, 111309915; beta-glucosidase: 111274885, 111274938, 111275168, 111275170, 111278021, 111289254, BGLU43, 111301938, 111302307, 111305728.

This pathway is Cyanoamino acid metabolism - Durio zibethinus (durian).
KEGG pathway dzi00460
Class: Metabolism > Metabolism of other amino acids
